Carnitine metabolism in Piscibacillus halophilus

Class: Amine and polyamine metabolism. Proteins placed by automatic annotation (unreviewed entries).

Member: carnitine 3-dehydrogenase (EC 1.1.1.108). Genes: SAMN05216362_12129 (A0A1H9HVD9)
  carnitine + NAD(+) = 3-dehydrocarnitine + NADH + H(+) [RHEA:19265]
